Organism: Melipona quadrifasciata. Proteins placed by automatic annotation (unreviewed entries).

Sub-pathway: malonyl-CoA from acetyl-CoA
Step 1 of 1: biotin carboxylase (EC 6.3.4.14); acetyl-CoA carboxylase (EC 6.4.1.2). Genes: WN51_04526 (A0A0N0BD70)
  N(6)-biotinyl-L-lysyl-[protein] + hydrogencarbonate + ATP = N(6)-carboxybiotinyl-L-lysyl-[protein] + ADP + phosphate + H(+) [RHEA:13501]
  hydrogencarbonate + acetyl-CoA + ATP = malonyl-CoA + ADP + phosphate + H(+) [RHEA:11308]

Pathway: malonyl-CoA biosynthesis (lipid metabolism) in Melipona quadrifasciata.
